# Cobalamin transport and metabolism - Chitinophaga pinensis
KEGG pathway cpi04980
Organism: Chitinophaga pinensis (Prokaryotes > Bacteria > Bacteroidota > Chitinophaga)
The steps and any description are KEGG's general ones. This genome's genes are matched to them by orthology.
Class: Organismal Systems > Digestive system

Interactions and regulation (reference wiring, genes placed by orthology):
Key: -> activation, -| inhibition, => induced expression, =| repressed expression, --- binding, -+- dissociation, ..> indirect effect, -/- lost interaction, ... state change.
Cpin_4487 [MMAB]/Cpin_6889 [MMAB] -> Cob(II)alamin (binding/association)
Cobamide coenzyme --- Cpin_0512 [MMAA]

Genes:
Cpin_4487: ATP/cobalamin adenosyltransferase [K00798; EC 2.5.1.17]
Cpin_6889: ATP/cobalamin adenosyltransferase [K00798; EC 2.5.1.17]
Cpin_0512: LAO/AO transport system ATPase [K07588; EC 3.6.5.-]
Cpin_0891: methionine synthase [K00548; EC 2.1.1.13]
Cpin_0892: homocysteine S-methyltransferase [K00548; EC 2.1.1.13]
